Selenocompound metabolism - Linepithema humile (Argentine ant)
KEGG pathway lhu00450
Organism: Linepithema humile (Argentine ant) (Eukaryotes > Animals > Insects > Hymenoptera)
The steps and any description are KEGG's general ones. This genome's genes are matched to them by orthology.
Class: Metabolism > Metabolism of other amino acids

Reactions:
Hydrogen selenide => Selenophosphoric acid. ATP + Hydrogen selenide + H2O <=> AMP + Selenophosphoric acid + Orthophosphate (R03595, EC 2.7.9.3). Catalysed by selenide, water dikinase: Sps1 (105676819).
O-Phosphoseryl-tRNA(Sec) + Selenophosphoric acid => L-Selenocysteinyl-tRNA(Sec). O-Phosphoseryl-tRNA(Sec) + Selenophosphoric acid + H2O <=> L-Selenocysteinyl-tRNA(Sec) + 2 Orthophosphate (R08224, EC 2.9.1.2). Catalysed by O-phospho-L-seryl-tRNASec:L-selenocysteinyl-tRNA synthase: SecS (105674749).
Selenate => Adenylyl selenate. ATP + Selenate <=> Diphosphate + Adenylyl selenate (R04929, EC 2.7.7.4). Catalysed by 3'-phosphoadenosine 5'-phosphosulfate synthase: Papss (105667572).
Se-Methyl-L-selenocysteine => Methaneselenol. Se-Methyl-L-selenocysteine + H2O <=> Pyruvate + Ammonia + Methaneselenol (R09366, EC 4.4.1.1, 4.4.1.13). Catalysed by kynurenine---oxoglutarate transaminase / cysteine-S-conjugate beta-lyase / glutamine---phenylpyruvate transaminase: Kyat (105673051); cystathionine gamma-lyase: 105674765, Cth (105678802).
Se-Methyl-L-selenocysteine => Methylselenopyruvate. Se-Methyl-L-selenocysteine + 4-Methylthio-2-oxobutanoic acid <=> Methylselenopyruvate + L-Methionine (R09373, EC 2.6.1.-). Catalysed by kynurenine---oxoglutarate transaminase / cysteine-S-conjugate beta-lyase / glutamine---phenylpyruvate transaminase: Kyat.
L-Selenocystathionine => Selenohomocysteine. L-Selenocystathionine + H2O <=> Selenohomocysteine + Ammonia + Pyruvate (R04941, EC 4.4.1.13). Catalysed by kynurenine---oxoglutarate transaminase / cysteine-S-conjugate beta-lyase / glutamine---phenylpyruvate transaminase: Kyat.
L-Selenomethionine => Methaneselenol. L-Selenomethionine + H2O <=> Methaneselenol + Ammonia + 2-Oxobutanoate (R04770, EC 4.4.1.1). Catalysed by cystathionine gamma-lyase: 105674765, Cth.
Selenite => Hydrogen selenide. Hydrogen selenide + 3 NADP+ + 3 H2O <=> Selenite + 3 NADPH + 5 H+ (R03596, EC 1.8.1.9). Catalysed by thioredoxin reductase (NADPH): Trxr1 (105679962).
Methylselenic acid => Methaneselenol. 2 NADPH + 2 H+ + Methylselenic acid <=> 2 NADP+ + 2 H2O + Methaneselenol (R09372, EC 1.8.1.9). Catalysed by thioredoxin reductase (NADPH): Trxr1.
